# Coenzyme metabolism > tetrapyrrol biosynthesis > uroporphyrinogen III formation > uroporphyrinogen III synthase

Organism: Physcomitrium patens
Source: MapMan bin assignment (PLAZA 5.0)

Genes assigned to this bin (1):
- LOC112286870 (uroporphyrinogen-III synthase, chloroplastic)

Identifier: 7.12.2.3
Parent bin: Coenzyme metabolism > tetrapyrrol biosynthesis > uroporphyrinogen III formation
